Organism: Lupinus albus
Source: MapMan bin assignment (PLAZA 5.0)

Genes assigned to this bin (2):
- Lalb_Chr24g0401021
- Lalb_Chr22g0358651

MapMan bin: Nucleotide metabolism > pyrimidines > salvage pathway > uracil phosphoribosyltransferase (UPP)
Identifier: 6.2.2.2
Parent bin: Nucleotide metabolism > pyrimidines > salvage pathway
